Organism: Tarenaya hassleriana
Source: MapMan bin assignment (PLAZA 5.0)

Genes assigned to this bin (2):
- THA.LOC104806763
- THA.LOC104825113

MapMan bin: Photosynthesis > photophosphorylation > photosystem II > assembly > HCF244-OHP assembly factor complex > component OHP2
Identifier: 1.1.1.3.7.3
Parent bin: Photosynthesis > photophosphorylation > photosystem II > assembly > HCF244-OHP assembly factor complex
